Glutathione biosynthesis in Trypanosoma rangeli SC58

Class: Sulfur metabolism. Proteins placed by automatic annotation (unreviewed entries).

Sub-pathway: glutathione from L-cysteine and L-glutamate
Step 1 of 2: glutamate--cysteine ligase (EC 6.3.2.2). Genes: TRSC58_05917 (A0A061IWE6)
  L-cysteine + L-glutamate + ATP = gamma-L-glutamyl-L-cysteine + ADP + phosphate + H(+) [RHEA:13285]
Step 2 of 2: glutathione synthase (EC 6.3.2.3). Genes: TRSC58_04279 (A0A061J1P1)
  gamma-L-glutamyl-L-cysteine + glycine + ATP = glutathione + ADP + phosphate + H(+) [RHEA:13557]
